Organism: Allium sativum
Source: MapMan bin assignment (PLAZA 5.0)

Genes assigned to this bin (5):
Asa3G02482, Asa5G05919, Asa1G02249, Asa5G05287, Asa3G02481

MapMan bin: Cell cycle organisation > DNA replication > preinitiation > helicase auxiliary factor (CDT1)
Identifier: 13.2.1.3
Parent bin: Cell cycle organisation > DNA replication > preinitiation
